Pathway: D-Amino acid metabolism - Rouxiella sp. WC2420
KEGG pathway rou00470
Organism: Rouxiella sp. WC2420 (Prokaryotes > Bacteria > Enterobacteria > Rouxiella)
Derived from the reference map by orthology, which does not show that the pathway is active here.
Only part of this genome's gene assignments is listed here.
Class: Metabolism > Metabolism of other amino acids

Reactions
* L-Alanine <=> D-Alanine (R00401, EC 5.1.1.1). Catalysed by alanine racemase: dadX (AB3G37_13085), alr (AB3G37_22540).
* D-Glutamine => D-Glutamate. D-Glutamine + H2O <=> D-Glutamate + Ammonia (R01579, EC 3.5.1.2). Catalysed by glutaminase: glsB (AB3G37_03650).
* D-Glutamate => UDP-N-acetylmuramoyl-L-alanyl-D-glutamate. ATP + UDP-N-acetylmuramoyl-L-alanine + D-Glutamate <=> ADP + Orthophosphate + UDP-N-acetylmuramoyl-L-alanyl-D-glutamate (R02783, EC 6.3.2.9). Catalysed by UDP-N-acetylmuramoylalanine--D-glutamate ligase: murD (AB3G37_21150).
* D-Glutamate => N-Acetyl-D-glutamate. D-Glutamate + Acetyl-CoA <=> N-Acetyl-D-glutamate + CoA (R13096, EC 2.3.1.-). Catalysed by D-glutamate N-acetyltransferase: dgcN (AB3G37_14555).
* N-Acetyl-D-glutamate <=> N-Acetyl-L-glutamate (R13097, EC 5.1.1.25). Catalysed by L-Ala-D/L-Glu epimerase / N-acetyl-D-glutamate racemase: ycjG (AB3G37_12870), dgcA (AB3G37_14550).
* L-Glutamate <=> D-Glutamate (R00260, EC 5.1.1.3). Catalysed by glutamate racemase: murI (AB3G37_23490).
* D-Cysteine => Pyruvate. D-Cysteine + H2O <=> Hydrogen sulfide + Ammonia + Pyruvate (R01874, EC 4.4.1.15). Catalysed by D-cysteine desulfhydrase: AB3G37_10595.
* LL-2,6-Diaminoheptanedioate <=> meso-2,6-Diaminoheptanedioate (R02735, EC 5.1.1.7). Catalysed by diaminopimelate epimerase: dapF (AB3G37_08710), dapF (AB3G37_23230).
* meso-2,6-Diaminoheptanedioate => L-Lysine. meso-2,6-Diaminoheptanedioate <=> L-Lysine + CO2 (R00451, EC 4.1.1.20). Catalysed by diaminopimelate decarboxylase: lysA (AB3G37_04375).
